Photosynthesis > photophosphorylation > chlororespiration > NADH dehydrogenase-like (NDH) complex > electron donor-binding subcomplex E > component NdhU
Populus trichocarpa, MapMan bin assignment (PLAZA 5.0)

Identifier: 1.1.8.1.5.3
Parent bin: Photosynthesis > photophosphorylation > chlororespiration > NADH dehydrogenase-like (NDH) complex > electron donor-binding subcomplex E

Genes assigned to this bin (1):
- LOC7491995 (NAD(P)H-quinone oxidoreductase subunit U, chloroplastic)
